GMP biosynthesis in Acetitomaculum ruminis DSM 5522

Class: Purine metabolism. Proteins placed by automatic annotation (unreviewed entries).

Sub-pathway: GMP from XMP (L-Gln route)
Step 1 of 1: GMP synthase (glutamine-hydrolyzing) (EC 6.3.5.2). Genes: guaA (SAMN05216249_10864, A0A1I0Y108)
  XMP + L-glutamine + ATP + H2O = GMP + L-glutamate + AMP + diphosphate + 2 H(+) [RHEA:11680]
